23S rRNA modification in Sulfuriroseicoccus oceanibius T37

Genome GCF_010681825.2 (Verrucomicrobiota); 6 of 12 orthologous groups present.

- RlmH, 23S rRNA pseudoU1915 N3-methylase RlmH (COG1576; EC 2.1.1.177): G3M56_RS06880 (WP_164361453.1, 146 aa)
  pseudouridine(1915) in 23S rRNA + S-adenosyl-L-methionine = N(3)-methylpseudouridine(1915) in 23S rRNA + S-adenosyl-L-homocysteine + H(+)
- RlmK, 23S rRNA G2069 N7-methylase RlmK or C1962 C5-methylase RlmI (COG1092; EC 2.1.1.264): G3M56_RS06585 (WP_164365750.1, 398 aa), G3M56_RS09810 (WP_164362448.1, 314 aa)
  guanosine(2069) in 23S rRNA + S-adenosyl-L-methionine = N(2)-methylguanosine(2069) in 23S rRNA + S-adenosyl-L-homocysteine + H(+)
- RlmN, 23S rRNA A2503 and tRNA A37 adenine C2-methylase RlmN (COG0820; EC 2.1.1.192): G3M56_RS00950 (WP_164365413.1, 363 aa)
  (1) adenosine(2503) in 23S rRNA + 2 reduced [2Fe-2S]-[ferredoxin] + 2 S-adenosyl-L-methionine = 2-methyladenosine(2503) in 23S rRNA + 5'-deoxyadenosine + L-methionine + 2 oxidized [2Fe-2S]-[ferredoxin] + S-adenosyl-L-homocysteine. (2) adenosine(37) in tRNA + 2 reduced [2Fe-2S]-[ferredoxin] + 2 S-adenosyl-L-methionine = 2-methyladenosine(37) in tRNA + 5'-deoxyadenosine + L-methionine + 2 oxidized [2Fe-2S]-[ferredoxin] + S-adenosyl-L-homocysteine
- RlhA, 23S rRNA C2501 and tRNA U34 5'-hydroxylation protein RlhA/YrrN/YrrO (COG0826): G3M56_RS04230 (WP_164364467.1, 831 aa), G3M56_RS05920 (WP_164362805.1, 429 aa)
- RluA, 23S rRNA- or tRNA-specific pseudouridine synthase RluA (COG0564; EC 5.4.99.28;EC 5.4.99.29): G3M56_RS00440 (WP_164364810.1, 237 aa), G3M56_RS02370 (WP_164365518.1, 269 aa), G3M56_RS05620 (WP_164362703.1, 309 aa)
  uridine(32) in tRNA = pseudouridine(32) in tRNA; uridine(746) in 23S rRNA = pseudouridine(746) in 23S rRNA
- YhaM, 23S rRNA maturation 3'-5' exoribonuclease YhaM (COG3481): G3M56_RS03510 (WP_164365632.1, 460 aa)
Not found in this genome: RlmE (COG0293), RlmF (COG3129), RlmJ (COG2961), RlmL (COG0116), RlmM (COG2933), MrnC (COG1939)
